# Oxidative phosphorylation - Arenibacter algicola
KEGG pathway aalg00190
Organism: Arenibacter algicola (Prokaryotes > Bacteria > Bacteroidota > Arenibacter)
Genes are placed on KEGG's reference pathway by orthology. The organism may not use every step.
Class: Metabolism > Energy metabolism

Reactions
Succinate + Quinone => Fumarate + Hydroquinone. Quinone + Succinate <=> Hydroquinone + Fumarate (R02164, EC 1.3.5.1). Catalysed by succinate dehydrogenase flavoprotein subunit: frdA (AREALGSMS7_01476); succinate dehydrogenase iron-sulfur subunit: frdB (AREALGSMS7_01474); succinate dehydrogenase cytochrome b subunit: AREALGSMS7_01477.

Other genes on the map
ndh (AREALGSMS7_02357): NADH dehydrogenase [K03885; EC 1.6.5.9]
AREALGSMS7_02813: NADH dehydrogenase-like protein [K03885; EC 1.6.5.9]
AREALGSMS7_04086: NADH dehydrogenase-like protein [K03885; EC 1.6.5.9]
ctaB (AREALGSMS7_02292): protoheme IX farnesyltransferase [K02257; EC 2.5.1.141]
AREALGSMS7_02295: prokaryotic cytochrome C oxidase subunit IV [K02277; EC 7.1.1.9]
cyoC (AREALGSMS7_02293): cytochrome bo(3) ubiquinol oxidase subunit 3 [K02276; EC 7.1.1.9]
AREALGSMS7_02294: cytochrome c oxidase subunit 3 [K02276; EC 7.1.1.9]
coxN (AREALGSMS7_02278): alternative cytochrome c oxidase subunit 1 [K02274; EC 7.1.1.9]
coxM (AREALGSMS7_02277): alternative cytochrome c oxidase subunit 2 [K02275; EC 7.1.1.9]
ctaA (AREALGSMS7_03343): heme A synthase [K02259; EC 1.17.99.9]
ccoN1 (AREALGSMS7_02125): Cbb3-type cytochrome c oxidase subunit CcoN1 [K15862; EC 7.1.1.9]
AREALGSMS7_02124: cytochrome cbb3 oxidase subunit CcoQ [K00407]
ccoP2 (AREALGSMS7_02123): Cbb3-type cytochrome c oxidase subunit CcoP2 [K00406]
AREALGSMS7_02622: cytochrome c-552 [K08738]
cyt (AREALGSMS7_02846): cytochrome c-552 [K08738]
AREALGSMS7_04002: soluble aldose sugar dehydrogenase YliI [K08738]
AREALGSMS7_04355: cytochrome c-551 [K08738]
atpA (AREALGSMS7_01445): ATP synthase subunit alpha [K02111; EC 7.1.2.2, 7.2.2.1]
atpD (AREALGSMS7_00956): ATP synthase subunit beta [K02112; EC 7.1.2.2, 7.2.2.1]
atpG (AREALGSMS7_01446): ATP synthase gamma chain [K02115]
atpH (AREALGSMS7_01444): ATP synthase subunit delta [K02113]
atpC (AREALGSMS7_00955): ATP synthase epsilon chain [K02114]
atpB (AREALGSMS7_01441): ATP synthase subunit a [K02108]
atpF (AREALGSMS7_01443): ATP synthase subunit b [K02109]
atpE (AREALGSMS7_01442): ATP synthase subunit c [K02110]
ppa (AREALGSMS7_00374): inorganic pyrophosphatase [K01507; EC 3.6.1.1]
ppk (AREALGSMS7_02840): polyphosphate kinase [K00937; EC 2.7.4.1]

Modules complete in this genome
Cytochrome c oxidase, cbb3-type (M00156)
Cytochrome c oxidase, prokaryotes (M00155)
F-type ATPase, prokaryotes and chloroplasts (M00157)
